One subsystem of EMBL GEMs Lyngbya aestuarii BL J, a genome-scale metabolic model of Lyngbya aestuarii BL J: 31 reactions and 27 genes.
The model file names no subsystems; reactions are grouped by the subsystem or pathway that their identifiers have in BiGG, VMH, KEGG or MetaCyc, so a group may be only a fragment of its pathway.

reaction | equation | compartment | EC | gene rule | PMID
Adenosylmethionine decarboxylase | S-Adenosyl-L-methionine + H+ => S-Adenosylmethioninamine + CO2 | cytosol | 4.1.1.50 | WP_023063860.1 | -
Spermidine synthase | S-Adenosylmethioninamine + Putrescine => 5-Methylthioadenosine + H+ + Spermidine | cytosol | 2.5.1.16 | - | -
5  methylthioadenosine phosphorylase | 5-Methylthioadenosine + Phosphate => Adenine + 5-Methylthio-5-deoxy-D-ribose 1-phosphate | cytosol | 2.4.2.28 | WP_023066986.1 | -
5-methylthioribose-1-phosphate isomerase | 5-Methylthio-5-deoxy-D-ribose 1-phosphate <=> 5-Methylthio-5-deoxy-D-ribulose 1-phosphate | cytosol | 5.3.1.23 | WP_023067924.1 | -
5-Methylthio-5-deoxy-D-ribulose 1-phosphate dehydratase | 5-Methylthio-5-deoxy-D-ribulose 1-phosphate => H2O + 2,3-diketo-5-methylthio-1-phosphopentane | cytosol | 4.2.1.109 | WP_023067508.1 | -
Glutathionylspermidine synthetase | ATP + Reduced glutathione + Spermidine => ADP + Glutathionylspermidine + H+ + Phosphate | cytosol | 6.3.1.8, 6.3.1.9 | WP_023066978.1 | -
Glutathionylspermidine amidase | Glutathionylspermidine + H2O => Reduced glutathione + Spermidine | cytosol | 3.5.1.-, 3.5.1.78 | WP_023066978.1 | -
Carbamoyl-phosphate synthase (glutamine-hydrolysing) | 2 ATP + L-Glutamine + H2O + Bicarbonate => 2 ADP + Carbamoyl phosphate + L-Glutamate + 2 H+ + Phosphate | cytosol | 6.3.5.5 | WP_023065780.1 and WP_023068852.1 | -
Ornithine carbamoyltransferase | Carbamoyl phosphate + Ornithine <=> L-Citrulline + H+ + Phosphate | cytosol | 2.1.3.3 | WP_023068700.1 | -
Argininosuccinate synthase | L-Aspartate + ATP + L-Citrulline => AMP + N(omega)-(L-Arginino)succinate + H+ + Diphosphate | cytosol | 6.3.4.5 | WP_023066298.1 | -
Argininosuccinate lyase | N(omega)-(L-Arginino)succinate <=> L-Arginine + Fumarate | cytosol | 4.3.2.1 | WP_023067656.1 | -
Arginine decarboxylase | L-Arginine + H+ => Agmatine + CO2 | cytosol | 4.1.1.19 | WP_083492827.1 | -
Agmatinase | Agmatine + H2O => Putrescine + Urea | cytosol | 3.5.3.11 | WP_023064689.1 | -
Putrescine Transaminase | 2-Oxoglutarate + Putrescine => 4-Aminobutanal + L-Glutamate | cytosol | 2.6.1.82 | - | -
Aminobutyraldehyde dehydrogenase | 4-Aminobutanal + H2O + NAD+ => 4-Aminobutanoate + 2 H+ + NADH | cytosol | 1.2.1.3 | WP_023067898.1 or WP_023069382.1 | -
4-aminobutyrate transaminase | 4-Aminobutanoate + 2-Oxoglutarate => L-Glutamate + Succinic semialdehyde | cytosol | 2.6.1.19 | WP_023067040.1 or WP_023069212.1 | -
N-acetylglutamate synthase | Acetyl-CoA + L-Glutamate => N-Acetyl-L-glutamate + CoA + H+ | cytosol | 2.3.1.1 | WP_023065931.1 | -
Acetylglutamate kinase | N-Acetyl-L-glutamate + ATP => N-Acetyl-L-glutamyl 5-phosphate + ADP | cytosol | 2.7.2.8 | WP_023068533.1 | -
N-acetyl-g-glutamyl-phosphate reductase | N-Acetyl-L-glutamate 5-semialdehyde + NADP+ + Phosphate <=> N-Acetyl-L-glutamyl 5-phosphate + H+ + NADPH | cytosol | 1.2.1.38 | WP_023069110.1 | -
Acetylornithine transaminase | N2-Acetyl-L-ornithine + 2-Oxoglutarate <=> N-Acetyl-L-glutamate 5-semialdehyde + L-Glutamate | cytosol | 2.6.1.11 | WP_023067040.1 | -
N-acetylornithine deacetylase | N-Acetyl-L-glutamate 5-semialdehyde + H2O => Acetate + L-Glutamate 5-semialdehyde | cytosol | - | - | -
L-glutamate 5-semialdehyde dehydratase (spontaneous) | L-Glutamate 5-semialdehyde => 1-Pyrroline-5-carboxylate + H+ + H2O | cytosol | - | none (spontaneous) | -
1-pyrroline-5-carboxylate dehydrogenase | 1-Pyrroline-5-carboxylate + 2 H2O + NAD+ => L-Glutamate + H+ + NADH | cytosol | 1.5.1.12 | WP_023064781.1 | -
Glutamate 5-kinase | ATP + L-Glutamate => ADP + L-Glutamate 5-phosphate | cytosol | 2.7.2.11 | WP_023069095.1 | -
Glutamate-5-semialdehyde dehydrogenase | L-Glutamate 5-phosphate + H+ + NADPH => L-Glutamate 5-semialdehyde + NADP+ + Phosphate | cytosol | 1.2.1.41 | WP_023066076.1 or WP_040484651.1 | -
2-keto-4-methylthiobutyrate transamination | L-Glutamate + 2-keto-4-methylthiobutyrate => 2-Oxoglutarate + L-Methionine | cytosol | 2.6.1.5, 2.6.1.57 | WP_023069290.1 | -
Pyrroline-5-carboxylate reductase | 1-Pyrroline-5-carboxylate + 2 H+ + NADPH => NADP+ + L-Proline | cytosol | 1.5.1.2 | WP_023069558.1 | -
Proline dehydrogenase | FAD + L-Proline => 1-Pyrroline-5-carboxylate + FADH2 + H+ | cytosol | 1.5.99.8 | WP_023064781.1 | -
Pyrroline-5-carboxylate reductase(nadh) | 1-Pyrroline-5-carboxylate + 2 H+ + NADH => NAD+ + L-Proline | cytosol | 1.5.99.8 | WP_023069558.1 | -
Succinate-semialdehyde dehydrogenase (NAD) | H2O + NAD+ + Succinic semialdehyde => 2 H+ + NADH + Succinate | cytosol | 1.2.1.24 | WP_023068554.1 | -
Succinate-semialdehyde dehydrogenase (NADP) | H2O + NADP+ + Succinic semialdehyde => 2 H+ + NADPH + Succinate | cytosol | 1.2.1.79 | WP_023065707.1 | -

Genes: WP_023067040.1, WP_023069212.1, WP_023067898.1, WP_023069382.1, WP_023068533.1, WP_023065931.1, WP_023063860.1, WP_023064689.1, WP_023069110.1, WP_083492827.1, WP_023067656.1, WP_023066298.1, WP_023065780.1, WP_023068852.1, WP_023066076.1, WP_040484651.1, WP_023069095.1, WP_023066978.1, WP_023067508.1, WP_023066986.1, WP_023067924.1, WP_023068700.1, WP_023064781.1, WP_023069558.1, WP_023068554.1, WP_023065707.1, WP_023069290.1

Subsystem: Arginine and proline metabolism